A KEGG organism pathway
Organism: Gracilibacillus salitolerans (Prokaryotes > Bacteria > Bacilli > Gracilibacillus)
Derived from the reference map by orthology, which does not show that the pathway is active here.

## Reaction sequence 1 (genes listed for only part of it)
Step 1: Pyruvate => (R)-2-Methylmalate. Reaction R07399. No gene is listed for this step.
Step 2: (R)-2-Methylmalate <=> 2-Methylmaleate. (R)-2-Methylmalate <=> 2-Methylmaleate + H2O (R03896, EC 4.2.1.35). Catalysed by 3-isopropylmalate/(R)-2-methylmalate dehydratase large subunit: leuC (GI584_10045); 3-isopropylmalate/(R)-2-methylmalate dehydratase small subunit: leuD (GI584_10040).
Step 3: 2-Methylmaleate <=> D-erythro-3-Methylmalate. 2-Methylmaleate + H2O <=> D-erythro-3-Methylmalate (R03898, EC 4.2.1.35). Catalysed by 3-isopropylmalate/(R)-2-methylmalate dehydratase large subunit: leuC; 3-isopropylmalate/(R)-2-methylmalate dehydratase small subunit: leuD.
Step 4: D-erythro-3-Methylmalate <=> 2-Oxobutanoate. 2-Oxobutanoate + CO2 + NADH + H+ <=> D-erythro-3-Methylmalate + NAD+ (R00994, EC 1.1.1.85). Catalysed by 3-isopropylmalate dehydrogenase: leuB (GI584_10050).

## Further reactions
Pyruvate => Parapyruvate. Parapyruvate <=> 2 Pyruvate (R00008, EC 4.1.3.17). Catalysed by 4-hydroxy-4-methyl-2-oxoglutarate aldolase: GI584_19560, GI584_19590.
Pyruvate => (S)-2-Acetolactate. (S)-2-Acetolactate + CO2 <=> 2 Pyruvate (R00226, EC 2.2.1.6). Catalysed by acetolactate synthase I/II/III large subunit: ilvB (GI584_15560), GI584_12025, ilvB (GI584_10070); acetolactate synthase I/III small subunit: ilvN (GI584_10065).
Itaconate <=> Itaconyl-CoA. ATP + Itaconate + CoA <=> ADP + Orthophosphate + Itaconyl-CoA (R02404, EC 6.2.1.5). Catalysed by succinyl-CoA synthetase alpha subunit: sucD (GI584_10995); succinyl-CoA synthetase beta subunit: sucC (GI584_10990).

This pathway is C5-Branched dibasic acid metabolism - Gracilibacillus salitolerans.
KEGG pathway grc00660
Class: Metabolism > Carbohydrate metabolism
